Organism: Tachuris rubrigastra. Proteins placed by automatic annotation (unreviewed entries).

Sub-pathway: L-homocysteine from S-adenosyl-L-homocysteine
Step 1 of 1: adenosylhomocysteinase (EC 3.13.2.1). Genes: Ahcyl2 (TACRUB_R01420, A0A7K4WY82), Ahcyb (TACRUB_R07731, A0A7K4WYU7)
  S-adenosyl-L-homocysteine + H2O = L-homocysteine + adenosine [RHEA:21708]

Pathway: L-homocysteine biosynthesis (amino-acid biosynthesis) in Tachuris rubrigastra.
